Glycolysis in Roseibium aggregatum RMAR6-6

Genome GCF_001999245.1 (Alphaproteobacteria); 8 of 18 orthologous groups present.

- Glk, Glucokinase (COG0837; EC 2.7.1.2): B0E33_RS07975 (WP_077290888.1, 346 aa), B0E33_RS11140 (WP_077291253.1, 317 aa)
- Pgi, Glucose-6-phosphate isomerase (COG0166; EC 5.3.1.9): B0E33_RS21740 (WP_077292406.1, 540 aa)
- RbsK, 6-phosphofructokinase, ribokinase family (COG0524; EC 2.7.1.11): B0E33_RS02380 (WP_077290319.1, 308 aa), B0E33_RS07880 (WP_077290881.1, 299 aa), B0E33_RS16890 (WP_077291825.1, 302 aa), B0E33_RS16915 (WP_077293401.1, 652 aa), B0E33_RS18150 (WP_167579558.1, 312 aa), B0E33_RS18680 (WP_077293441.1, 328 aa), B0E33_RS21780 (WP_077293530.1, 315 aa), B0E33_RS22675 (WP_208997686.1, 307 aa), B0E33_RS29450 (WP_077294264.1, 314 aa)
- Fba, Fructose bisphosphate aldolase, class II (COG0191; EC 4.1.2.13): B0E33_RS16270 (WP_077291764.1, 355 aa), B0E33_RS29530 (WP_077294288.1, 345 aa)
- FbaB, Fructose bisphosphate aldolase, class IA (COG1830; EC 4.1.2.13): B0E33_RS15640 (WP_031270580.1, 280 aa)
- TpiA, Triosephosphate isomerase (COG0149; EC 5.3.1.1): B0E33_RS29515 (WP_075281771.1, 259 aa)
- GapA, Glyceraldehyde-3-phosphate dehydrogenase (COG0057; EC 1.2.1.12): B0E33_RS07000 (WP_077290786.1, 327 aa), B0E33_RS16295 (WP_077291767.1, 336 aa), B0E33_RS19660 (WP_077292155.1, 477 aa)
- Pgk, 3-phosphoglycerate kinase (COG0126; EC 2.7.2.3): B0E33_RS16280 (WP_075282840.1, 397 aa)
Not found in this genome: Hxk (COG5026), OxdD (COG2140), PfkA (COG0205), Pfk2 (COG4809), Fba1 (COG3588), GpmA (COG0588), GpmI (COG0696), ApgM (COG3635), Eno (COG0148), PykF (COG0469)
